Cholesterol metabolism in Lactobacillus paracasei subsp paracasei Lpp46
Subsystem of AGORA2 Lactobacillus paracasei subsp paracasei Lpp46, a genome-scale metabolic model of Lactobacillus paracasei subsp paracasei Lpp46, version 2.01. It holds 5 reactions and 6 genes.
Reactions are grouped by the subsystem they have in other AGORA2 strains.

reaction | equation | compartment | EC | gene rule | PMID
DMATT: Dimethylallyltranstransferase | Dimethylallyl diphosphate + Isopentenyl diphosphate => Geranyl diphosphate + Diphosphate | cytoplasm | 2.5.1.1 | unknown gene and LPP46_RS07270 and unknown genes | -
GRTT: Geranyltranstransferase | Geranyl diphosphate + Isopentenyl diphosphate => Farnesyl diphosphate + Diphosphate | cytoplasm | 2.5.1.10 | (unknown gene and LPP46_RS07270 and unknown genes or LPP46_RS07270 | -
FRTT: Farnesyltranstransferase | Farnesyl diphosphate + Isopentenyl diphosphate => 2-trans,6-trans,10-trans-geranylgeranyl diphosphate(3-) + Diphosphate | cytoplasm | 2.5.1.29 | LPP46_RS09720 or LPP46_RS03465 or LPP46_RS03470 | -
FT: Farnesyltranstransferase (Trans, Trans, Cis-Geranylgeranyl Diphosphate-Generating) | Farnesyl diphosphate + Isopentenyl diphosphate => Diphosphate + trans,trans,cis-Geranylgeranyl diphosphate | cytoplasm | 2.5.1.- | LPP46_RS07535 | -
SQLE: Squalene epoxidase (nad[c]) | proton + Nicotinamide adenine dinucleotide - reduced + O2 + squalene => (S)-2,3-epoxysqualene + Water + Nicotinamide adenine dinucleotide | cytoplasm | - | WP_003566155.1 | -